D-Alanine metabolism in Candidatus Odyssella acanthamoebae
Subsystem of KBase model GCF_000742835.1, a genome-scale metabolic model of Candidatus Odyssella acanthamoebae. It holds 3 reactions and 2 genes.
The model file names no subsystems; reactions are grouped by the subsystem or pathway that their identifiers have in BiGG, VMH, KEGG or MetaCyc, so a group may be only a fragment of its pathway.

- L-Alanine ⇌ D-Alanine in the cytosol. alanine racemase (EC 5.1.1.1), encoded by ID47_RS10910. KEGG R00401.
- 2-Oxoglutarate + D-Alanine ⇌ Pyruvate + D-Glutamate in the cytosol. D-Alanine:2-oxoglutarate aminotransferase (EC 2.6.1.21), encoded by ID47_RS00060. KEGG R01148.
- ATP + 2 D-Alanine → ADP + Phosphate + H+ + Ala-Ala in the cytosol. D-AlanineD-Alanine ligase (ADP-forming) (EC 6.3.2.4), no gene assigned. KEGG R01150.